EMBL GEMs Xenorhabdus hominickii ANU1: Arginine and proline metabolism
Organism: Xenorhabdus hominickii ANU1
42 reactions and 40 genes.
The model file names no subsystems; reactions are grouped by the subsystem or pathway that their identifiers have in BiGG, VMH, KEGG or MetaCyc, so a group may be only a fragment of its pathway.

- N2-Acetyl-L-ornithine + H2O => Acetate + Ornithine in the cytosol. Acetylornithine deacetylase (EC 3.5.1.16), encoded by WP_069317354.1.
- Carbamoyl phosphate + Ornithine <=> L-Citrulline + H+ + Phosphate in the cytosol. Ornithine carbamoyltransferase (EC 2.1.3.3), encoded by WP_069317166.1.
- L-Aspartate + ATP + L-Citrulline => AMP + N(omega)-(L-Arginino)succinate + H+ + Diphosphate in the cytosol. Argininosuccinate synthase (EC 6.3.4.5), encoded by WP_069317350.1 or WP_069317351.1.
- N(omega)-(L-Arginino)succinate <=> L-Arginine + Fumarate in the cytosol. Argininosuccinate lyase (EC 4.3.2.1), encoded by WP_069317350.1.
- L-Arginine + H+ => Agmatine + CO2 in the cytosol. Arginine decarboxylase (EC 4.1.1.19), encoded by WP_069315559.1 or WP_069316801.1.
- Agmatine + H2O => Putrescine + Urea in the cytosol. Agmatinase (EC 3.5.3.11), encoded by WP_069316800.1.
- 2-Oxoglutarate + Putrescine => 4-Aminobutanal + L-Glutamate in the cytosol. Putrescine Transaminase (EC 2.6.1.82), no gene assigned.
- 4-Aminobutanal + H2O + NAD+ => 4-Aminobutanoate + 2 H+ + NADH in the cytosol. Aminobutyraldehyde dehydrogenase (EC 1.2.1.3), encoded by WP_069315542.1.
- 4-Aminobutanoate + 2-Oxoglutarate => L-Glutamate + Succinic semialdehyde in the cytosol. 4-aminobutyrate transaminase (EC 2.6.1.19), encoded by WP_069315171.1 or WP_069315546.1 or WP_069317709.1.
- Acetyl-CoA + L-Glutamate => N-Acetyl-L-glutamate + CoA + H+ in the cytosol. N-acetylglutamate synthase (EC 2.3.1.1), encoded by WP_069317938.1.
- N-Acetyl-L-glutamate + ATP => N-Acetyl-L-glutamyl 5-phosphate + ADP in the cytosol. Acetylglutamate kinase (EC 2.7.2.8), encoded by WP_069317352.1.
- N-Acetyl-L-glutamate 5-semialdehyde + NADP+ + Phosphate <=> N-Acetyl-L-glutamyl 5-phosphate + H+ + NADPH in the cytosol. N-acetyl-g-glutamyl-phosphate reductase (EC 1.2.1.38), encoded by WP_069317353.1.
- N2-Acetyl-L-ornithine + 2-Oxoglutarate <=> N-Acetyl-L-glutamate 5-semialdehyde + L-Glutamate in the cytosol. Acetylornithine transaminase (EC 2.6.1.11), encoded by WP_069317673.1 or WP_069317709.1 or WP_084022946.1.
- N-Acetyl-L-glutamate 5-semialdehyde + H2O => Acetate + L-Glutamate 5-semialdehyde in the cytosol. N-acetylornithine deacetylase, encoded by WP_069317354.1.
- L-Glutamate 5-semialdehyde => 1-Pyrroline-5-carboxylate + H+ + H2O in the cytosol. L-glutamate 5-semialdehyde dehydratase (spontaneous), spontaneous (no gene).
- 1-Pyrroline-5-carboxylate + 2 H2O + NAD+ => L-Glutamate + H+ + NADH in the cytosol. 1-pyrroline-5-carboxylate dehydrogenase (EC 1.5.1.12), encoded by WP_069315303.1.
- ATP + L-Glutamate => ADP + L-Glutamate 5-phosphate in the cytosol. Glutamate 5-kinase (EC 2.7.2.11), encoded by WP_069316625.1.
- L-Glutamate 5-phosphate + H+ + NADPH => L-Glutamate 5-semialdehyde + NADP+ + Phosphate in the cytosol. Glutamate-5-semialdehyde dehydrogenase (EC 1.2.1.41), encoded by WP_069316624.1.
- L-Glutamate + 2-keto-4-methylthiobutyrate => 2-Oxoglutarate + L-Methionine in the cytosol. 2-keto-4-methylthiobutyrate transamination (EC 2.6.1.5, 2.6.1.57), encoded by WP_069318060.1.
- 2-Oxoglutarate + N2-Succinyl-L-ornithine => L-Glutamate + N2-Succinyl-L-glutamate 5-semialdehyde in the cytosol. Succinylornithine transaminase (EC 2.6.1.81), encoded by WP_069317673.1 or WP_084022946.1.
- H2O + NAD+ + N2-Succinyl-L-glutamate 5-semialdehyde => 2 H+ + NADH + N2-Succinyl-L-glutamate in the cytosol. Succinylglutamic semialdehyde dehydrogenase (EC 1.2.1.71), encoded by WP_069315187.1.
- H2O + N2-Succinyl-L-glutamate => L-Glutamate + Succinate in the cytosol. Succinylglutamate desuccinylase (EC 3.5.1.96), encoded by WP_069315189.1.
- 1-Pyrroline-5-carboxylate + 2 H+ + NADPH => NADP+ + L-Proline in the cytosol. Pyrroline-5-carboxylate reductase (EC 1.5.1.2), encoded by WP_069316662.1.
- FAD + L-Proline => 1-Pyrroline-5-carboxylate + FADH2 + H+ in the cytosol. Proline dehydrogenase (EC 1.5.99.8), encoded by WP_069315303.1.
- H2O + NAD+ + Succinic semialdehyde => 2 H+ + NADH + Succinate in the cytosol. Succinate-semialdehyde dehydrogenase (NAD) (EC 1.2.1.24), encoded by WP_069318338.1.
- H2O + NADP+ + Succinic semialdehyde => 2 H+ + NADPH + Succinate in the cytosol. Succinate-semialdehyde dehydrogenase (NADP) (EC 1.2.1.79), encoded by WP_069317161.1 or WP_069318338.1.
- S-Adenosylmethioninamine + Putrescine => 5-Methylthioadenosine + H+ + Spermidine in the cytosol. Spermidine synthase (EC 2.5.1.16), no gene assigned.
- 5-Methylthioadenosine + H2O => 5-Methylthio-D-ribose + Adenine in the cytosol. Methylthioadenosine nucleosidase (EC 3.2.2.9), encoded by WP_069318170.1.
- 5-Methylthio-D-ribose + ATP => ADP + H+ + 5-Methylthio-5-deoxy-D-ribose 1-phosphate in the cytosol. 5-methylthioribose kinase (EC 2.7.1.100), encoded by WP_069315123.1.
- 5-Methylthio-5-deoxy-D-ribose 1-phosphate <=> 5-Methylthio-5-deoxy-D-ribulose 1-phosphate in the cytosol. 5-methylthioribose-1-phosphate isomerase (EC 5.3.1.23), encoded by WP_069315123.1.
- 5-Methylthio-5-deoxy-D-ribulose 1-phosphate => H2O + 2,3-diketo-5-methylthio-1-phosphopentane in the cytosol. 5-Methylthio-5-deoxy-D-ribulose 1-phosphate dehydratase (EC 4.2.1.109), no gene assigned.
- 3 H2O + 2,3-diketo-5-methylthio-1-phosphopentane => Formate + 6 H+ + Phosphate + 2-keto-4-methylthiobutyrate in the cytosol. 2 3 diketo 5 methylthio 1 phosphopentane degradation reaction, no gene assigned.
- ATP + Reduced glutathione + Spermidine => ADP + Glutathionylspermidine + H+ + Phosphate in the cytosol. Glutathionylspermidine synthetase (EC 6.3.1.8, 6.3.1.9), encoded by WP_069317900.1.
- Glutathionylspermidine + H2O => Reduced glutathione + Spermidine in the cytosol. Glutathionylspermidine amidase (EC 3.5.1.-, 3.5.1.78), encoded by WP_069317900.1.
- L-Arginine + Succinyl-CoA => CoA + H+ + N2-Succinyl-L-arginine in the cytosol. Arginine succinyltransferase (EC 2.3.1.109), encoded by WP_069315186.1.
- 2 H+ + 2 H2O + N2-Succinyl-L-arginine => CO2 + 2 Ammonium + N2-Succinyl-L-ornithine in the cytosol. Succinylarginine dihydrolase (EC 3.5.3.23), encoded by WP_069315188.1 or WP_084022946.1.
- Ornithine => Ammonium + L-Proline in the cytosol. Ornithine cyclodeaminase (EC 4.3.1.12), encoded by WP_069315596.1.
- H+ + Ornithine => CO2 + Putrescine in the cytosol. Ornithine Decarboxylase (EC 4.1.1.17), encoded by WP_069318479.1.
- S-Adenosyl-L-methionine + H+ => S-Adenosylmethioninamine + CO2 in the cytosol. Adenosylmethionine decarboxylase (EC 4.1.1.50), encoded by WP_069315337.1 or WP_069318150.1.
- H2O + L-Prolinylglycine => Glycine + L-Proline in the cytosol. Aminopeptidase (pro-gly), encoded by WP_069315075.1 or WP_069316364.1 or WP_069316629.1 or WP_069317148.1.
- L-Arginine + H+ => Agmatine + CO2 in the periplasm. Arginine decarboxylase (EC 4.1.1.19), encoded by WP_069316801.1.
- 2 ATP + L-Glutamine + H2O + Bicarbonate => 2 ADP + Carbamoyl phosphate + L-Glutamate + 2 H+ + Phosphate in the cytosol. Carbamoyl-phosphate synthase (glutamine-hydrolysing) (EC 6.3.5.5), encoded by WP_069316940.1 or WP_069316941.1 or (WP_069316940.1 and WP_069316941.1).

Genes: WP_069315171.1, WP_069315546.1, WP_069317709.1, WP_069315542.1, WP_069317352.1, WP_069317938.1, WP_069317354.1, WP_069317673.1, WP_084022946.1, WP_069315337.1, WP_069318150.1, WP_069316800.1, WP_069317353.1, WP_069315075.1, WP_069316364.1, WP_069316629.1, WP_069317148.1, WP_069315559.1, WP_069316801.1, WP_069317350.1, WP_069317351.1, WP_069315186.1, WP_069316940.1, WP_069316941.1, WP_069316624.1, WP_069316625.1, WP_069317900.1, WP_069318170.1, WP_069315123.1, WP_069317166.1, WP_069315596.1, WP_069318479.1, WP_069315303.1, WP_069316662.1, WP_069315188.1, WP_069315189.1, WP_069315187.1, WP_069318338.1, WP_069317161.1, WP_069318060.1